Cell cycle organisation > DNA replication > elongation > DNA polymerase delta complex > component POLD4
Lactuca sativa, MapMan bin assignment (PLAZA 5.0)

Identifier: 13.2.3.2.4
Parent bin: Cell cycle organisation > DNA replication > elongation > DNA polymerase delta complex

Genes assigned to this bin (1):
- Lsat_1_v5_gn_9_46181
